# Lipid metabolism > sphingolipid biosynthesis > glycosylinositol phosphorylceramide (GIPC) biosynthesis

Organism: Zostera marina
Source: MapMan bin assignment (PLAZA 5.0)

Lipid metabolism > sphingolipid biosynthesis > glycosylinositol phosphorylceramide (GIPC) biosynthesis > inositol phosphorylceramide synthase (IPCS) (3):
Zosma01g41050, Zosma04g15450, Zosma03g20760

Lipid metabolism > sphingolipid biosynthesis > glycosylinositol phosphorylceramide (GIPC) biosynthesis > inositol phosphorylceramide glucuronosyltransferase (IPUT1) (1):
- Zosma03g24150

Lipid metabolism > sphingolipid biosynthesis > glycosylinositol phosphorylceramide (GIPC) biosynthesis > GIPC mannosyltransferase (GMT1) (2):
Zosma02g06110, Zosma06g05420

Lipid metabolism > sphingolipid biosynthesis > glycosylinositol phosphorylceramide (GIPC) biosynthesis > GIPC N-acetylglucosamine transferase (GINT1) (1):
Zosma04g08060

Identifier: 5.4.14
Parent bin: Lipid metabolism > sphingolipid biosynthesis
Child terms with annotated genes: Lipid metabolism > sphingolipid biosynthesis > glycosylinositol phosphorylceramide (GIPC) biosynthesis > inositol phosphorylceramide synthase (IPCS) (3); Lipid metabolism > sphingolipid biosynthesis > glycosylinositol phosphorylceramide (GIPC) biosynthesis > inositol phosphorylceramide glucuronosyltransferase (IPUT1) (1); Lipid metabolism > sphingolipid biosynthesis > glycosylinositol phosphorylceramide (GIPC) biosynthesis > GIPC mannosyltransferase (GMT1) (2); Lipid metabolism > sphingolipid biosynthesis > glycosylinositol phosphorylceramide (GIPC) biosynthesis > GIPC N-acetylglucosamine transferase (GINT1) (1)
